Organism: Teichococcus aestuarii. Proteins placed by automatic annotation (unreviewed entries).

Sub-pathway: XMP from xanthine
Step 1 of 1: xanthine phosphoribosyltransferase (EC 2.4.2.22); hypoxanthine phosphoribosyltransferase (EC 2.4.2.8). Genes: gpt (CR165_19025, A0A2U1UZY6)
  XMP + diphosphate = xanthine + 5-phospho-alpha-D-ribose 1-diphosphate [RHEA:10800]
  GMP + diphosphate = guanine + 5-phospho-alpha-D-ribose 1-diphosphate [RHEA:25424]
  IMP + diphosphate = hypoxanthine + 5-phospho-alpha-D-ribose 1-diphosphate [RHEA:17973]

Pathway: XMP biosynthesis via salvage pathway (purine metabolism) in Teichococcus aestuarii.
